AGORA2 Bacteroides dorei CL02T00C15: Benzoate degradation
Organism: Bacteroides dorei CL02T00C15
4 reactions and 5 genes.

1. 4-Carboxy-2-hydroxymuconate semialdehyde Hydrolase (CHMSAH)
   4-Carboxy-2-hydroxymuconate semialdehyde + Water <-> 4-Carboxy-2-oxo-4-pentenoate + Formate + proton  (cytosol)
   Genes: HMPREF1063_RS05285

2. 4-carboxymuconolactone decarboxylase (CMLDC), EC 4.1.1.44
   2-Carboxy-2,5-dihydro-5-oxofuran-2-acetate + proton -> 5-Oxo-4,5-dihydrofuran-2-acetate + Carbon dioxide  (cytosol)
   Genes: (HMPREF1063_RS14715 or HMPREF1063_RS14240) or WP_007846299.1
   MetaNetX MNXR228

3. 4-hydroxy-3-polyprenylbenzoate carboxy-lyase (HPPBZCL)
   2-Polyprenylphenol + Carbon dioxide <-> 4-Hydroxy-3-polyprenylbenzoate + proton  (cytosol)
   Genes: GKD17_RS04620

4. 4-Oxalocrotonate decarboxylase (OXALCDCL)
   Water + proton + 4-Oxalocrotonate <-> 4-Hydroxy-2-oxopentanoate + Carbon dioxide  (cytosol)
   Genes: GKD17_RS04620